IMP biosynthesis via de novo pathway in endosymbiont of Riftia pachyptila (vent Ph05)

Class: Purine metabolism. Proteins placed by automatic annotation (unreviewed entries).

Sub-pathway: IMP from 5-formamido-1-(5-phospho-D-ribosyl)imidazole-4-carboxamide
Step 1 of 1: IMP cyclohydrolase (EC 3.5.4.10); phosphoribosylaminoimidazolecarboxamide formyltransferase (EC 2.1.2.3). Genes: purH (Rifp1Sym_ac00130, G2D9E2)
  IMP + H2O = 5-formamido-1-(5-phospho-D-ribosyl)imidazole-4-carboxamide [RHEA:18445]
  (6R)-10-formyltetrahydrofolate + 5-amino-1-(5-phospho-beta-D-ribosyl)imidazole-4-carboxamide = 5-formamido-1-(5-phospho-D-ribosyl)imidazole-4-carboxamide + (6S)-5,6,7,8-tetrahydrofolate [RHEA:22192]

Sub-pathway: N(1)-(5-phospho-D-ribosyl)glycinamide from 5-phospho-alpha-D-ribose 1-diphosphate
Step 1 of 2: amidophosphoribosyltransferase (EC 2.4.2.14). Genes: purF (Rifp1Sym_av00220, G2DBV5)
  5-phospho-beta-D-ribosylamine + L-glutamate + diphosphate = 5-phospho-alpha-D-ribose 1-diphosphate + L-glutamine + H2O [RHEA:14905]
Step 2 of 2: phosphoribosylamine--glycine ligase (EC 6.3.4.13). Genes: purD (Rifp1Sym_ac00160, G2D9E5)
  5-phospho-beta-D-ribosylamine + glycine + ATP = N(1)-(5-phospho-beta-D-ribosyl)glycinamide + ADP + phosphate + H(+) [RHEA:17453]

Sub-pathway: N(2)-formyl-N(1)-(5-phospho-D-ribosyl)glycinamide from N(1)-(5-phospho-D-ribosyl)glycinamide (10-formyl THF route)
Step 1 of 1: phosphoribosylglycinamide formyltransferase 1 (EC 2.1.2.2). Genes: purN (Rifp1Sym_bm00060, G2DDE4)
  N(1)-(5-phospho-beta-D-ribosyl)glycinamide + (6R)-10-formyltetrahydrofolate = N(2)-formyl-N(1)-(5-phospho-beta-D-ribosyl)glycinamide + (6S)-5,6,7,8-tetrahydrofolate + H(+) [RHEA:15053]

Sub-pathway: N(2)-formyl-N(1)-(5-phospho-D-ribosyl)glycinamide from N(1)-(5-phospho-D-ribosyl)glycinamide (formate route)
Step 1 of 1: phosphoribosylglycinamide formyltransferase 2 (EC 6.3.1.21). Genes: purT (Rifp1Sym_ea00010, G2DGX3)
  N(1)-(5-phospho-beta-D-ribosyl)glycinamide + formate + ATP = N(2)-formyl-N(1)-(5-phospho-beta-D-ribosyl)glycinamide + ADP + phosphate + H(+) [RHEA:24829]

Sub-pathway: 5-amino-1-(5-phospho-D-ribosyl)imidazole from N(2)-formyl-N(1)-(5-phospho-D-ribosyl)glycinamide
Step 1 of 2: phosphoribosylformylglycinamidine synthase (EC 6.3.5.3). Genes: purL (Rifp1Sym_bb00090, G2DCF7)
  N(2)-formyl-N(1)-(5-phospho-beta-D-ribosyl)glycinamide + L-glutamine + ATP + H2O = 2-formamido-N(1)-(5-O-phospho-beta-D-ribosyl)acetamidine + L-glutamate + ADP + phosphate + H(+) [RHEA:17129]
Step 2 of 2: phosphoribosylformylglycinamidine cyclo-ligase (EC 6.3.3.1). Genes: purM (Rifp1Sym_bm00070, G2DDE5)
  2-formamido-N(1)-(5-O-phospho-beta-D-ribosyl)acetamidine + ATP = 5-amino-1-(5-phospho-beta-D-ribosyl)imidazole + ADP + phosphate + H(+) [RHEA:23032]

Sub-pathway: 5-amino-1-(5-phospho-D-ribosyl)imidazole-4-carboxylate from 5-amino-1-(5-phospho-D-ribosyl)imidazole (N5-CAIR route)
Step 2 of 2: 5-(carboxyamino)imidazole ribonucleotide mutase (EC 5.4.99.18). Genes: purE (Rifp1Sym_es00070, G2DHC6)
  5-carboxyamino-1-(5-phospho-D-ribosyl)imidazole + H(+) = 5-amino-1-(5-phospho-D-ribosyl)imidazole-4-carboxylate [RHEA:13193]

Sub-pathway: 5-amino-1-(5-phospho-D-ribosyl)imidazole-4-carboxamide from 5-amino-1-(5-phospho-D-ribosyl)imidazole-4-carboxylate
Step 1 of 2: phosphoribosylaminoimidazolesuccinocarboxamide synthase (EC 6.3.2.6). Genes: purC (Rifp1Sym_dp00020, G2DGJ5)
  5-amino-1-(5-phospho-D-ribosyl)imidazole-4-carboxylate + L-aspartate + ATP = (2S)-2-[5-amino-1-(5-phospho-beta-D-ribosyl)imidazole-4-carboxamido]succinate + ADP + phosphate + 2 H(+) [RHEA:22628]
Step 2 of 2: adenylosuccinate lyase (EC 4.3.2.2). Genes: purB (Rifp1Sym_ce00040, G2DEQ1)
  (2S)-2-[5-amino-1-(5-phospho-beta-D-ribosyl)imidazole-4-carboxamido]succinate = 5-amino-1-(5-phospho-beta-D-ribosyl)imidazole-4-carboxamide + fumarate [RHEA:23920]
  N(6)-(1,2-dicarboxyethyl)-AMP = fumarate + AMP [RHEA:16853]
